AMP biosynthesis via de novo pathway in Kaistia hirudinis

Class: Purine metabolism. Proteins placed by automatic annotation (unreviewed entries).

Sub-pathway: AMP from IMP
Step 1 of 2: adenylosuccinate synthase (EC 6.3.4.4). Genes: purA (GGR25_003115, A0A840ASM4)
  IMP + L-aspartate + GTP = N(6)-(1,2-dicarboxyethyl)-AMP + GDP + phosphate + 2 H(+) [RHEA:15753]
Step 2 of 2: adenylosuccinate lyase (EC 4.3.2.2). Genes: GGR25_003832 (A0A840AUB9)
  N(6)-(1,2-dicarboxyethyl)-AMP = fumarate + AMP [RHEA:16853]
  (2S)-2-[5-amino-1-(5-phospho-beta-D-ribosyl)imidazole-4-carboxamido]succinate = 5-amino-1-(5-phospho-beta-D-ribosyl)imidazole-4-carboxamide + fumarate [RHEA:23920]
